Pyridoxal 5'-phosphate biosynthesis in Streptomyces zagrosensis

Class: Cofactor biosynthesis. Proteins placed by automatic annotation (unreviewed entries).

Member: pyridoxal 5'-phosphate synthase (glutamine hydrolyzing) (EC 4.3.3.6). Genes: pdxS (FHS42_002691, A0A7W9Q8M4)
  aldehydo-D-ribose 5-phosphate + D-glyceraldehyde 3-phosphate + L-glutamine = pyridoxal 5'-phosphate + L-glutamate + phosphate + 3 H2O + H(+) [RHEA:31507]
Member: pyridoxal 5'-phosphate synthase (glutamine hydrolyzing) (EC 4.3.3.6); glutaminase (EC 3.5.1.2). Genes: pdxT (FHS42_002690, A0A7W9UY60)
  aldehydo-D-ribose 5-phosphate + D-glyceraldehyde 3-phosphate + L-glutamine = pyridoxal 5'-phosphate + L-glutamate + phosphate + 3 H2O + H(+) [RHEA:31507]
  L-glutamine + H2O = L-glutamate + NH4(+) [RHEA:15889]
